Organism: Micromonas commoda
Source: MapMan bin assignment (PLAZA 5.0)

Genes assigned to this bin (2):
- MCO07G109
- MCO09G659

MapMan bin: Cell cycle organisation > mitosis and meiosis > meiotic recombination > meiotic crossover > class II interference-insensitive crossover pathway > MUS81-independent pathway > crosslink repair helicase (HRQ1)
Identifier: 13.3.5.5.2.2.3
Parent bin: Cell cycle organisation > mitosis and meiosis > meiotic recombination > meiotic crossover > class II interference-insensitive crossover pathway > MUS81-independent pathway
